Organism: Streptomonospora salina. Proteins placed by automatic annotation (unreviewed entries).

Sub-pathway: AMP from IMP
Step 1 of 2: adenylosuccinate synthase (EC 6.3.4.4). Genes: purA (HNR25_002308, A0A841E3X9)
  IMP + L-aspartate + GTP = N(6)-(1,2-dicarboxyethyl)-AMP + GDP + phosphate + 2 H(+) [RHEA:15753]
Step 2 of 2: adenylosuccinate lyase (EC 4.3.2.2). Genes: HNR25_002310 (A0A841EB49)
  N(6)-(1,2-dicarboxyethyl)-AMP = fumarate + AMP [RHEA:16853]
  (2S)-2-[5-amino-1-(5-phospho-beta-D-ribosyl)imidazole-4-carboxamido]succinate = 5-amino-1-(5-phospho-beta-D-ribosyl)imidazole-4-carboxamide + fumarate [RHEA:23920]

Pathway: AMP biosynthesis via de novo pathway (purine metabolism) in Streptomonospora salina.
